Carubv10023730m.g targets
Capsella rubella, PlantRegMap

Method: promoter motif matches that lie in conserved elements or pass the FunTFBS conservation filter

Targets with a functional binding site (FunTFBS) (33):
Carubv10000393m.g, Carubv10000556m.g, Carubv10000997m.g, Carubv10005162m.g, Carubv10005960m.g, Carubv10007766m.g, Carubv10008962m.g, Carubv10009175m.g, Carubv10009453m.g, Carubv10010043m.g, Carubv10010649m.g, Carubv10011424m.g, Carubv10012275m.g, Carubv10012421m.g, Carubv10013661m.g, Carubv10014477m.g, Carubv10015333m.g, Carubv10016285m.g, Carubv10017487m.g, Carubv10019590m.g, Carubv10020425m.g, Carubv10022530m.g, Carubv10022535m.g, Carubv10023003m.g, Carubv10024066m.g,
Carubv10024332m.g, Carubv10025762m.g, Carubv10027179m.g, Carubv10027239m.g, Carubv10028279m.g, Carubv10028359m.g, Carubv10028507m.g, Carubv10028665m.g

Targets with a motif in a conserved element (294):
Carubv10006858m.g, Carubv10019368m.g, Carubv10002475m.g, Carubv10014015m.g, Carubv10012952m.g, Carubv10028613m.g, Carubv10005994m.g, Carubv10009552m.g, Carubv10011811m.g, Carubv10014646m.g, Carubv10015507m.g, Carubv10024829m.g, Carubv10006203m.g, Carubv10024874m.g, Carubv10009904m.g, Carubv10027036m.g, Carubv10006078m.g, Carubv10009327m.g, Carubv10021977m.g, Carubv10008456m.g, Carubv10014954m.g, Carubv10015136m.g, Carubv10027419m.g, Carubv10018956m.g, Carubv10006752m.g,
Carubv10006960m.g, Carubv10000951m.g, Carubv10003556m.g, Carubv10012119m.g, Carubv10015256m.g, Carubv10027798m.g, Carubv10001124m.g, Carubv10028295m.g, Carubv10003475m.g, Carubv10023538m.g, Carubv10014729m.g, Carubv10004549m.g, Carubv10020869m.g, Carubv10023669m.g, Carubv10006949m.g, Carubv10003322m.g, Carubv10023215m.g, Carubv10023546m.g, Carubv10016395m.g, Carubv10027848m.g, Carubv10024076m.g, Carubv10024140m.g, Carubv10015321m.g, Carubv10023439m.g, Carubv10007702m.g,
Carubv10010053m.g, Carubv10000051m.g, Carubv10003079m.g, Carubv10025375m.g, Carubv10000221m.g, Carubv10013780m.g, Carubv10016091m.g, Carubv10006225m.g, Carubv10002757m.g, Carubv10009204m.g, Carubv10012140m.g, Carubv10024496m.g, Carubv10012757m.g, Carubv10003135m.g, Carubv10027535m.g, Carubv10014418m.g, Carubv10022229m.g, Carubv10014516m.g, Carubv10026002m.g, Carubv10005138m.g, Carubv10020674m.g, Carubv10000376m.g, Carubv10018477m.g, Carubv10011877m.g, Carubv10010851m.g,
Carubv10014560m.g, Carubv10005386m.g, Carubv10013491m.g, Carubv10000823m.g, Carubv10023974m.g, Carubv10001591m.g, Carubv10004007m.g, Carubv10009432m.g, Carubv10024782m.g, Carubv10027361m.g, Carubv10011854m.g, Carubv10005677m.g, Carubv10012446m.g, Carubv10019313m.g, Carubv10001790m.g, Carubv10005153m.g, Carubv10001014m.g, Carubv10016720m.g, Carubv10018151m.g, Carubv10015369m.g, Carubv10010588m.g, Carubv10022422m.g, Carubv10006289m.g, Carubv10018684m.g, Carubv10026919m.g,
Carubv10006904m.g, Carubv10016039m.g, Carubv10021593m.g, Carubv10018157m.g, Carubv10017573m.g, Carubv10012760m.g, Carubv10023336m.g, Carubv10019104m.g, Carubv10013085m.g, Carubv10028524m.g, Carubv10015283m.g, Carubv10014238m.g, Carubv10028664m.g, Carubv10005607m.g, Carubv10017187m.g, Carubv10009392m.g, Carubv10001614m.g, Carubv10019868m.g, Carubv10001796m.g, Carubv10026372m.g, Carubv10020556m.g, Carubv10010498m.g, Carubv10001956m.g, Carubv10003230m.g, Carubv10009826m.g,
Carubv10016430m.g, Carubv10000132m.g, Carubv10025754m.g, Carubv10004154m.g, Carubv10010880m.g, Carubv10012874m.g, Carubv10002848m.g, Carubv10001086m.g, Carubv10003267m.g, Carubv10017970m.g, Carubv10000173m.g, Carubv10015960m.g, Carubv10019936m.g, Carubv10007625m.g, Carubv10027548m.g, Carubv10007097m.g, Carubv10016072m.g, Carubv10014589m.g, Carubv10020389m.g, Carubv10016280m.g, Carubv10004844m.g, Carubv10001547m.g, Carubv10008334m.g, Carubv10006047m.g, Carubv10004498m.g,
Carubv10014499m.g, Carubv10017557m.g, Carubv10025482m.g, Carubv10026217m.g, Carubv10025821m.g, Carubv10022613m.g, Carubv10009715m.g, Carubv10019002m.g, Carubv10000448m.g, Carubv10000649m.g, Carubv10026817m.g, Carubv10019580m.g, Carubv10026272m.g, Carubv10021921m.g, Carubv10013163m.g, Carubv10013092m.g, Carubv10005667m.g, Carubv10015636m.g, Carubv10004656m.g, Carubv10003412m.g, Carubv10011055m.g, Carubv10005980m.g, Carubv10002187m.g, Carubv10013956m.g, Carubv10024242m.g,
Carubv10013274m.g, Carubv10019721m.g, Carubv10004830m.g, Carubv10026367m.g, Carubv10020287m.g, Carubv10002918m.g, Carubv10017659m.g, Carubv10010232m.g, Carubv10002819m.g, Carubv10020646m.g, Carubv10009110m.g, Carubv10011014m.g, Carubv10020692m.g, Carubv10015965m.g, Carubv10009057m.g, Carubv10019439m.g, Carubv10018034m.g, Carubv10025189m.g, Carubv10000687m.g, Carubv10009994m.g, Carubv10022115m.g, Carubv10004401m.g, Carubv10028548m.g, Carubv10023640m.g, Carubv10010710m.g,
Carubv10000923m.g, Carubv10018442m.g, Carubv10003652m.g, Carubv10009736m.g, Carubv10006668m.g, Carubv10006900m.g, Carubv10003128m.g, Carubv10024838m.g, Carubv10003701m.g, Carubv10014595m.g, Carubv10027890m.g, Carubv10023427m.g, Carubv10009104m.g, Carubv10014051m.g, Carubv10024325m.g, Carubv10015081m.g, Carubv10017471m.g, Carubv10005453m.g, Carubv10025593m.g, Carubv10009699m.g, Carubv10013804m.g, Carubv10014523m.g, Carubv10012508m.g, Carubv10015351m.g, Carubv10024658m.g,
Carubv10028073m.g, Carubv10001828m.g, Carubv10013897m.g, Carubv10011343m.g, Carubv10011586m.g, Carubv10012900m.g, Carubv10026047m.g, Carubv10002075m.g, Carubv10025047m.g, Carubv10024254m.g, Carubv10020116m.g, Carubv10020436m.g, Carubv10027882m.g, Carubv10012337m.g, Carubv10018843m.g, Carubv10010749m.g, Carubv10008679m.g, Carubv10021438m.g, Carubv10022220m.g, Carubv10028011m.g, Carubv10028275m.g, Carubv10015033m.g, Carubv10025148m.g, Carubv10001313m.g, Carubv10021932m.g,
Carubv10028371m.g, Carubv10001046m.g, Carubv10014458m.g, Carubv10012761m.g, Carubv10022246m.g, Carubv10024689m.g, Carubv10025424m.g, Carubv10000364m.g, Carubv10017991m.g, Carubv10028519m.g, Carubv10023949m.g, Carubv10026241m.g, Carubv10020171m.g, Carubv10012759m.g, Carubv10025236m.g, Carubv10009753m.g, Carubv10021692m.g, Carubv10013579m.g, Carubv10002965m.g, Carubv10003540m.g, Carubv10027891m.g, Carubv10028007m.g, Carubv10006886m.g, Carubv10001203m.g, Carubv10007833m.g,
Carubv10016836m.g, Carubv10001560m.g, Carubv10025461m.g, Carubv10007104m.g, Carubv10025579m.g, Carubv10019371m.g, Carubv10013152m.g, Carubv10014820m.g, Carubv10003501m.g, Carubv10007377m.g, Carubv10002878m.g, Carubv10000960m.g, Carubv10008636m.g, Carubv10012922m.g, Carubv10028506m.g, Carubv10007291m.g, Carubv10023079m.g, Carubv10002920m.g, Carubv10020415m.g
